# Protein export - Neophocaena asiaeorientalis asiaeorientalis (Yangtze finless porpoise)
KEGG pathway nasi03060
Organism: Neophocaena asiaeorientalis asiaeorientalis (Yangtze finless porpoise) (Eukaryotes > Animals > Mammals > Artiodactyla)
Genes are placed on KEGG's reference pathway by orthology. The organism may not use every step.
Class: Genetic Information Processing > Folding, sorting and degradation

Genes
GET3 (112414683): arsenite/tail-anchored protein-transporting ATPase [K01551; EC 7.3.2.7, 7.3.-.-]
SRP19 (112398693): signal recognition particle subunit SRP19 [K03105]
112409697: signal recognition particle subunit SRP19 [K03105]
SRP54 (112411137): signal recognition particle subunit SRP54 [K03106; EC 3.6.5.4]
SRP68 (112410395): signal recognition particle subunit SRP68 [K03107]
SRP72 (112400753): signal recognition particle subunit SRP72 [K03108]
SRP9 (112404971): signal recognition particle subunit SRP9 [K03109]
OXA1L (112397472): YidC/Oxa1 family membrane protein insertase [K03217]
112399435: protein transport protein SEC61 subunit gamma and related proteins [K07342]
SEC61G (112412710): protein transport protein SEC61 subunit gamma and related proteins [K07342]
SEC61B (112392635): protein transport protein SEC61 subunit beta [K09481]
HSPA5 (112411399): endoplasmic reticulum chaperone BiP [K09490; EC 5.6.1.10]
SEC63 (112406428): translocation protein SEC63 [K09540]
IMMP1L (112404555): mitochondrial inner membrane protease subunit 1 [K09647; EC 3.4.21.-]
IMMP2L (112408194): mitochondrial inner membrane protease subunit 2 [K09648; EC 3.4.21.-]
SEC61A2 (112392456): protein transport protein SEC61 subunit alpha [K10956]
SEC61A1 (112411971): protein transport protein SEC61 subunit alpha [K10956]
112414501: protein transport protein SEC61 subunit alpha [K10956]
SEC62 (112392329): translocation protein SEC62 [K12275]
SPCS2 (112411104): signal peptidase complex subunit 2 [K12947; EC 3.4.-.-]
SPCS3 (112399662): signal peptidase complex subunit 3 [K12948; EC 3.4.-.-]
SEC11C (112406200): signal peptidase I [K13280; EC 3.4.21.89]
SEC11A (112414197): signal peptidase I [K13280; EC 3.4.21.89]
SRPRA (112396821): signal recognition particle receptor subunit alpha [K13431]
SGTA (112396381): small glutamine-rich tetratricopeptide repeat-containing protein alpha [K16365]
GET1 (112408580): tail-anchored protein insertion receptor [K22384]
GET4 (112412061): Golgi to ER traffic protein 4 [K23387]
UBL4B (112397799): ubiquitin-like protein 4 [K23388]
UBL4A (112400447): ubiquitin-like protein 4 [K23388]
BAG6 (112395422): large proline-rich protein BAG6 [K23390]
TMEM208 (112391522): SRP-independent targeting protein 2 [K27164]
